Mycobacterium avium subsp. paratuberculosis S397
================================================

Carbohydrate-active enzymes of this genome, by CAZy family (locus or protein name [GenBank protein]).
Taxonomy ID: 1010838
Lineage: cellular organisms; Bacteria; Bacillati; Actinomycetota; Actinomycetes; Mycobacteriales; Mycobacteriaceae; Mycobacterium; Mycobacterium avium complex (MAC); Mycobacterium avium; Mycobacterium avium subsp. paratuberculosis
Glycoside Hydrolases (GH) in 37 proteins; GlycosylTransferases (GT) in 56 proteins; Carbohydrate Esterases (CE) in 18 proteins; Carbohydrate-Binding Modules (CBM) in 5 proteins

GH3
  MAPS_21680 [QPM73302.1]
  MAPS_21990 [QPM73935.1]
GH5
  MAPS_13430 [QPM71912.1]
  MAPS_01520 [QPM69856.1]
GH6
  MAPS_01495 [QPM69853.1]
GH13
  MAPS_17585 [QPM72615.1]
  MAPS_22480 (TreS) [QPM73443.1]
  MAPS_09800 (TreY) [QPM71289.1]
  MAPS_11510 [QPM71586.1]
GH15
  MAPS_10400 [QPM71391.1]
  MAPS_08620 [QPM71094.1]
GH16
  MAPS_11900 [QPM71650.1]
  MAPS_21075 [QPM73203.1]
GH38
  MAPS_19380 (fragment) [QPM73881.1]
GH57
  MAPS_03985 [QPM70284.1]
GH65
  MAPS_01810 [QPM69908.1]
GH76
  MAPS_20770 [QPM73160.1]
GH77
  MAPS_11065 (MalQ) [QPM71508.1]
GH92
  MAPS_19625 [QPM72958.1]
GH176
  MAPS_16005 [QPM72342.1]
GH178
  MAPS_11920 [QPM71653.1]
GH183
  MAPS_15955 [QPM72333.1]
  MAPS_18400 [QPM73862.1]
  MAPS_01515 [QPM69855.1]
GHnc
  MAPS_06710 [QPM70766.1]
  MAPS_22975 [QPM73948.1]
  MAPS_07770 [QPM73668.1]
  MAPS_11610 [QPM73737.1]
  MAPS_08335 [QPM71046.1]
  MAPS_04270 [QPM73617.1]
  MAPS_15215 [QPM73802.1]
  MAPS_17085 [QPM72525.1]
  MAPS_11935 [QPM71656.1]
GT1
  MAPS_03430 [QPM70189.1]
  MAPS_15365 (fragment) [QPM72237.1]
  MAPS_09550 [QPM71246.1]
  MAPS_05005 [QPM70460.1]
  MAPS_21305 [QPM73243.1]
  MAPS_09575 [QPM71250.1]
  MAPS_11970 [QPM71662.1]
  MAPS_09555 [QPM71247.1]
  MAPS_05105 [QPM70478.1]
  MAPS_15370 (fragment) [QPM72238.1]
GT2
  MAPS_01125 [QPM69794.1]
  MAPS_09615 [QPM71257.1]
  MAPS_01270 [QPM69819.1]
  MAPS_02295 (fragment) [QPM73581.1]
  MAPS_09595 [QPM71253.1]
  MAPS_17925 [QPM72672.1]
  MAPS_03000 [QPM70117.1]
  MAPS_12540 [QPM71762.1]
  MAPS_19200 (MftF) [QPM72887.1]
  MAPS_02985 [QPM70114.1]
GT4
  MAPS_15355 [QPM72236.1]
  MAPS_13200 [QPM71870.1]
  MAPS_15395 [QPM72243.1]
  MAPS_06640 (GlgA) [QPM70753.1]
  MAPS_11930 [QPM71655.1]
  MAPS_05900 [QPM70618.1]
  MAPS_21800 [QPM73325.1]
  MAPS_03005 [QPM70118.1]
  MAPS_03980 [QPM70283.1]
  MAPS_19760 [QPM72982.1]
  MAPS_16010 [QPM72343.1]
  MAPS_13815 [QPM71982.1]
  MAPS_03090 [QPM70133.1]
  MAPS_20165 (MshA) [QPM73050.1]
GT9
  MAPS_02960 [QPM70110.1]
  MAPS_02980 [QPM73591.1]
GT20
  MAPS_07695 [QPM70942.1]
GT28
  MAPS_13055 (MurG) [QPM71844.1]
GT35
  MAPS_17580 (GlgP) [QPM72614.1]
GT39
  MAPS_15450 [QPM73808.1]
GT51
  MAPS_00385 [QPM69663.1]
  MAPS_18140 (Pona2) [QPM72706.1]
GT53
  MAPS_01205 [QPM69807.1]
  MAPS_01230 [QPM69812.1]
  MAPS_01210 [QPM69808.1]
GT81
  MAPS_06615 [QPM70748.1]
GT83
  MAPS_21070 [QPM73202.1]
  MAPS_10165 [QPM71353.1]
GT85
  MAPS_01235 [QPM69813.1]
GT87
  MAPS_13165 [QPM71865.1]
  MAPS_06345 [QPM70699.1]
GT89
  MAPS_01140 [QPM73561.1]
GT119
  MAPS_13060 (FtsW) [QPM71845.1]
  MAPS_00115 [QPM69619.1]
GTnc
  MAPS_03010 [QPM73592.1]
  MAPS_15360 [QPM73806.1]
CE1
  MAPS_01150 [QPM73562.1]
  MAPS_11620 [QPM71606.1]
  MAPS_01145 [QPM69797.1]
  MAPS_22465 [QPM73440.1]
CE4
  MAPS_05980 [QPM70633.1]
CE5
  MAPS_16930 [QPM73837.1]
  MAPS_10975 [QPM71493.1]
  MAPS_11910 [QPM71651.1]
  MAPS_13690 [QPM71957.1]
  MAPS_02035 [QPM73577.1]
  MAPS_12000 [QPM71668.1]
  MAPS_18790 [QPM73871.1]
  MAPS_18535 [QPM72768.1]
  MAPS_22645 [QPM73471.1]
  MAPS_18785 [QPM72815.1]
CE9
  MAPS_01915 (fragment) [QPM69928.1]
CE14
  MAPS_06400 (MshB) [QPM70708.1]
  MAPS_14990 (McA) [QPM72177.1]
CBM2
  MAPS_12145 [QPM71694.1]
CBM48+GH13
  MAPS_02915 (GlgX) [QPM70102.1]
  MAPS_09795 (TreZ) [QPM71288.1]
  MAPS_17590 (GlgB) [QPM72616.1]
  MAPS_09805 (GlgX) [QPM71290.1]